Organism: Homo sapiens

Components:
GLRX3 (Glutaredoxin-3, UniProt O76003)
RGS20 (Regulator of G protein signaling 20, UniProt O76081)
RGS19 (Regulator of G protein signaling 19, UniProt P49795)
TMEM187 (Transmembrane protein 187, UniProt Q14656)
CIAPIN1 (Anamorsin, UniProt Q6FI81)
TTC7B (Tetratricopeptide repeat protein 7B, UniProt Q86TV6)
BOLA2 (BolA-like protein 2, UniProt Q9H3K6)
NDOR1 (NADPH-dependent diflavin oxidoreductase 1, UniProt Q9UHB4)
NARF (Nuclear prelamin A recognition factor, UniProt Q9UHQ1)
BOLA1 (BolA-like protein 1, UniProt Q9Y3E2)

hu.MAP: huMAP3_12931.1
Evidence: machine learning method evidence used in automatic assertion (ECO:0008004)

Complex: Predicted complex BOLA1-BOLA2-CIAPIN1-GLRX3 and others
Complex Portal accession: CPX-22970